Acinetobacter baumannii EH

Carbohydrate-active enzymes of this genome, by CAZy family (locus or protein name [GenBank protein]).
Taxonomy ID: 470
Lineage: cellular organisms; Bacteria; Pseudomonadati; Pseudomonadota; Gammaproteobacteria; Moraxellales; Moraxellaceae; Acinetobacter; Acinetobacter calcoaceticus/baumannii complex
Glycoside Hydrolases (GH) in 15 proteins; GlycosylTransferases (GT) in 20 proteins; Carbohydrate Esterases (CE) in 3 proteins; Carbohydrate-Binding Modules (CBM) in 5 proteins

GH3 (1): E4K02_16900 (NagZ) [QBR82256.1]
GH23 (3): E4K02_09815 [QBR81023.1]; E4K02_09795 [QBR81020.1]; E4K02_11555 [QBR81320.1]
GH23+CBM50+CBM50+CBM50+CBM50+CBM50+CBM50+CBM50+CBM50 (1): E4K02_01655 [QBR79578.1]
GH24 (1): E4K02_00215 [QBR79335.1]
GH25 (1): E4K02_15275 [QBR81966.1]
GH103 (2): E4K02_08350 (MltB) [QBR80758.1]; E4K02_14315 [QBR82669.1]
GH108 (3): E4K02_02270 [QBR79685.1]; E4K02_01520 [QBR79557.1]; E4K02_02355 (fragment) [QBR79697.1]
GHnc (2): E4K02_09330 (MltG) [QBR80934.1]; E4K02_08355 [QBR80759.1]
GT2 (6): E4K02_09620 [QBR80990.1]; E4K02_00750 (PgaC) [QBR79426.1]; E4K02_11115 [QBR81250.1]; E4K02_07560 (PgaC) [QBR80614.1]; E4K02_09120 [QBR80899.1]; E4K02_07920 [QBR80682.1]
GT4 (5): E4K02_16910 [QBR82692.1]; E4K02_14670 [QBR81866.1]; E4K02_16590 [QBR82198.1]; E4K02_11145 [QBR81256.1]; E4K02_14650 [QBR81862.1]
GT19 (1): E4K02_04820 [QBR80129.1]
GT20 (1): E4K02_18060 (fragment) [QBR82708.1]
GT28 (1): E4K02_13445 (MurG) [QBR81648.1]
GT30 (1): E4K02_13320 [QBR81623.1]
GT51 (3): E4K02_12465 (PonA) [QBR81478.1]; E4K02_08195 (MrcB) [QBR80731.1]; E4K02_01005 (MtgA) [QBR79471.1]
GT119 (2): E4K02_08345 (RodA) [QBR80757.1]; E4K02_15675 (FtsW) [QBR82038.1]
CE4 (1): E4K02_13535 (PuuE) [QBR81665.1]
CE4+GH153 (1): E4K02_00745 (PgaB) [QBR79425.1]
CE11 (1): E4K02_13415 [QBR81642.1]
CBM50 (3): E4K02_18145 (LysM) [QBR82470.1]; E4K02_08835 [QBR80844.1]; E4K02_15170 [QBR81952.1]
CBM50+CBM50 (1): E4K02_08545 [QBR80794.1]